Gut microbiome atlas model msp_1096: Reactions with no subsystem (part 1 of 2)
Organism: unclassified Oscillospiraceae (metagenomic species pangenome msp_1096)
387 reactions.

1. Triphosphate phosphohydrolase (rxn00106), EC 3.6.1.25, 3.6.1.1
   Phosphate + PPi => H2O + Triphosphate  (cytosol)

2. adenylate kinase (Inorganic triphosphate) (rxn10052), EC 2.7.4.3
   AMP + H+ + Triphosphate <=> ADP + PPi  (cytosol)

3. Adenosine 3',5'-bisphosphate 3'(2')-phosphohydrolase (rxn00137), EC 3.1.3.7
   H2O + Adenosine 3-5-bisphosphate => Phosphate + AMP + H+  (cytosol)

4. S-Adenosyl-L-homocysteine aminohydrolase (rxn00142), EC 3.5.4.28
   NH3 + S-Inosyl-L-homocysteine => H2O + S-Adenosyl-homocysteine + H+  (cytosol)

5. precorrin-6Y C5,15-methyltransferase (decarboxylating) (rxn04051), EC 2.1.1.132
   2 S-Adenosyl-L-methionine + Cobalt-precorrin 6B <=> CO2 + 2 S-Adenosyl-homocysteine + H+ + Cobalt-precorrin 8  (cytosol)

6. uroporphyrinogen methyltransferase (rxn09557), EC 2.1.1.107
   2 S-Adenosyl-L-methionine + UroporphyrinogenIII <=> 2 S-Adenosyl-homocysteine + 4 H+ + Sirohydrochlorin  (cytosol)

7. sirohydrochlorin ferrochelatase (rxn12221)
   Fe2+ + Sirohydrochlorin <=> 2 H+ + Siroheme  (cytosol)

8. Biomass_Bacteria
   54.613 H2O + 59.98 ATP + 0.001787 NAD + 4.5e-05 NADH + 0.000335 NADPH + 0.000112 NADP + 0.000168 CoA + 0.01128 NH3 + 0.000223 FAD + 0.000223 Pyridoxal phosphate + 0.000223 S-Adenosyl-L-methionine + 0.000279 Acetyl-CoA + 0.2557 L-Glutamate + 0.000223 Heme + 0.003008 Mn2+ + 0.5953 Glycine + 0.003008 Zn2+ + 0.4991 L-Alanine + 0.2091 GTP + 0.3334 L-Lysine + 0.2342 L-Aspartate + 0.000223 GSH + 0.00376 Sulfate + 0.2874 L-Arginine + 0.1298 CTP + 0.2557 L-Glutamine + 0.2097 L-Serine + 0.000223 TPP + 0.003008 Cu2+ + 0.1493 L-Methionine + 0.1401 UTP + 0.004512 Ca2+ + 0.05523 L-Tryptophan + 0.18 L-Phenylalanine + 0.134 L-Tyrosine + 3.1e-05 Malonyl-CoA + 9.8e-05 Succinyl-CoA + 0.08899 L-Cysteine + 0.000223 Tetrahydrofolate + 0.004512 Cl- + 0.4378 L-Leucine + 0.02481 dATP + 0.03327 Putrescine + 0.0921 L-Histidine + 0.000223 5-10-Methylenetetrahydrofolate + 0.2148 L-Proline + 0.2342 L-Asparagine + 0.003008 Co2+ + 0.4119 L-Valine + 0.2465 L-Threonine + 0.000223 10-Formyltetrahydrofolate + 0.000223 Chorismate + 0.000223 Riboflavin + 0.02561 dGTP + 0.007519 Mg + 0.006744 Spermidine + 0.2823 L-Isoleucine + 0.000223 5-Methyltetrahydrofolate + 0.02561 dCTP + 0.02481 TTP + 0.000223 Siroheme + 5.5e-05 Bactoprenyl diphosphate + 0.006767 Fe2+ + 0.006767 fe3 + 0.001345 two linked disacharide tripeptide murein units (uncrosslinked, middle of chain) + 0.000605 two disacharide linked murein units, tripeptide crosslinked tetrapeptide (A2pm->D-ala) (middle of chain) + 0.005381 two linked disacharide tetrapeptide murein units (uncrosslinked, middle of chain) + 0.005448 two disacharide linked murein units, tetrapeptide corsslinked tetrapeptide (A2pm->D-ala) (middle of chain) + 0.000673 three disacharide linked murein units (tetrapeptide crosslinked tetrapeptide (A2pm->D-ala) & tetrapeptide corsslinked tetrapeptide (A2pm->D-ala)) (middle of chain) => 59.81 ADP + 58.8062 Phosphate + 0.7498 PPi + 59.81 H+ + Biomass  (cytosol)

9. ATP:D-fructose 6-phosphotransferase (rxn00547), EC 2.7.1.1, 2.7.1.4
   ATP + D-Fructose => ADP + D-fructose-6-phosphate  (cytosol)

10. Pyrophosphate:D-fructose-6-phosphate 1-phosphotransferase (rxn00551), EC 2.7.1.90
   PPi + D-fructose-6-phosphate => Phosphate + H+ + D-fructose-1,6-bisphosphate  (cytosol)

11. CTP:D-fructose-6-phosphate 1-phosphotransferase (rxn00554), EC 2.7.1.11
   CTP + D-fructose-6-phosphate => CDP + D-fructose-1,6-bisphosphate  (cytosol)

12. CTP:pyruvate O2-phosphotransferase (rxn00411), EC 2.7.1.40
   Phosphoenolpyruvate + CDP => Pyruvate + CTP  (cytosol)

13. Cystathionine L-homocysteine-lyase (deaminating) (rxn00950), EC 4.4.1.8
   H2O + Cystathionine <=> NH3 + Pyruvate + Homocysteine  (cytosol)

14. pyruvate:[dihydrolipoyllysine-residue (rxn01242), EC 1.2.4.1
   Pyruvate + H+ + Lipoamide => CO2 + S-Acetyldihydrolipoamide  (cytosol)

15. 2-Acetolactate pyruvate-lyase (carboxylating) (rxn02185), EC 2.2.1.6
   TPP + ALCTT <=> Pyruvate + 2-Hydroxyethyl-ThPP  (cytosol)

16. rxn05938, EC 1.2.7.1
   CoA + Pyruvate + Oxidizedferredoxin => CO2 + Acetyl-CoA + H+ + Reducedferredoxin  (cytosol)

17. Acetyl-CoA:maltose O-acetyltransferase (rxn01133), EC 2.3.1.79
   Acetyl-CoA + Maltose => CoA + Acetyl-maltose  (cytosol)

18. Acetyl-CoA:kanamycin-B N6'-acetyltransferase (rxn01379), EC 2.3.1.82
   Acetyl-CoA + Bekanamycin => CoA + H+ + N6'-Acetylkanamycin-B  (cytosol)

19. Acetyl-CoA:chloramphenicol O3-acetyltransferase (rxn02199), EC 2.3.1.28
   Acetyl-CoA + Chloramphenicol => CoA + Chloramphenicol 3-acetate  (cytosol)

20. Acyl-CoA:acetate CoA-transferase (rxn05833), EC 2.8.3.8
   Acetate + Acyl-CoA <=> Acetyl-CoA + Alkanate  (cytosol)

21. Acyl-CoA:beta-D-galactoside 6-acetyltransferase (rxn06190), EC 2.3.1.18
   Acetyl-CoA + beta-D-Galactoside => CoA + 6-Acetyl-beta-D-galactoside  (cytosol)

22. Acetyl-CoA:carbon-dioxide ligase (ADP-forming) (rxn06673), EC 6.4.1.2
   Acetyl-CoA + Carboxybiotin-carboxyl-carrier protein => Malonyl-CoA + Holo-[carboxylase]  (cytosol)

23. D-glucose O-acetyltransferase (rxn08607), EC 2.3.1.79
   Acetyl-CoA + D-Glucose => CoA + 6-Acetyl-D-glucose  (cytosol)

24. Acetyl-CoA:hexanoate-CoA transferase (rxn08733), EC 2.8.3.8
   Acetyl-CoA + Hexanoate <=> Acetate + Hexanoyl-CoA  (cytosol)

25. O-Acetylhomoserine succinate-lyase (adding cysteine) (rxn03382), EC 2.5.1.48
   Selenocysteine + O-Acetylhomoserine <=> Acetate + H+ + Selenocystathionine  (cytosol)

26. Selenocystathionine Lysteine-lyase (deaminating) (rxn03374), EC 4.4.1.1
   H2O + Selenocystathionine <=> NH3 + 2-Oxobutyrate + Selenocysteine  (cytosol)

27. (S)-2-Aceto-2-hydroxybutanoate pyruvate-lyase (carboxylating) (rxn03194), EC 2.2.1.6
   2-Oxobutyrate + 2-Hydroxyethyl-ThPP => TPP + 2-Aceto-2-hydroxybutanoate  (cytosol)

28. D-xylulose-5-phosphate:thiamin diphosphate (rxn04676), EC 2.2.1.1, 2.2.1.3
   TPP + D-Xylulose5-phosphate <=> Glyceraldehyde3-phosphate + 2-(1,2-Dihydroxyethyl)-TPP  (cytosol)

29. D-Sedoheptulose-7-phosphate:thiamin diphosphate (rxn04678), EC 2.2.1.1
   TPP + Sedoheptulose7-phosphate <=> ribose-5-phosphate + 2-(1,2-Dihydroxyethyl)-TPP  (cytosol)

30. 2-oxobutanoate:ferredoxin 2-oxidoreductase (CoA-propionylating) (rxn05940), EC 1.2.7.1, 1.2.7.2
   CoA + 2-Oxobutyrate + Oxidizedferredoxin <=> CO2 + H+ + Propionyl-CoA + Reducedferredoxin  (cytosol)

31. L-Glutamate:ferredoxin oxidoreductase (transaminating) (rxn05760), EC 1.4.7.1
   2 L-Glutamate + Oxidizedferredoxin <=> 2-Oxoglutarate + L-Glutamine + 2 H+ + Reducedferredoxin  (cytosol)

32. 4-Hydroxy-L-glutamate:2-oxoglutarate aminotransferase (rxn02339), EC 2.6.1.23, 2.6.1.1
   2-Oxoglutarate + 4-Hydroxy-L-glutamate <=> L-Glutamate + 4-Hydroxy-2-oxoglutarate  (cytosol)

33. 10-Formyltetrahydrofolate:L-glutamate ligase (ADP-forming) (rxn01210), EC 6.3.2.12, 6.3.2.17
   ATP + L-Glutamate + 10-Formyltetrahydrofolate => ADP + Phosphate + H+ + 10-Formyl-THF-L-glutamate  (cytosol)

34. 10-Formyltetrahydrofolyl L-glutamate:L-glutamate gamma-ligase (rxn06882), EC 6.3.2.17
   ATP + L-Glutamate + 10-Formyl-THF-L-glutamate => ADP + Phosphate + H+ + 10-Formyl-THF-polyglutamate  (cytosol)

35. Oxalosuccinate:NADP+ oxidoreductase (decarboxylating) (rxn05794), EC 1.1.1.42
   NADPH + CO2 + 2-Oxoglutarate => NADP + 2 H+ + Oxalosuccinate  (cytosol)

36. 2-oxoglutarate synthase (rev) (rxn05939), EC 1.2.7.3
   CO2 + H+ + Succinyl-CoA + Reducedferredoxin <=> CoA + 2-Oxoglutarate + Oxidizedferredoxin  (cytosol)

37. rxn11732, EC 1.1.1.95
   NADH + 2-Oxoglutarate + H+ => NAD + 2-Hydroxyglutarate  (cytosol)

38. Reduced ferredoxin:H+ oxidoreductase (rxn05759), EC 1.12.7.2
   2 Oxidizedferredoxin + H2 => 2 H+ + 2 Reducedferredoxin  (cytosol)

39. Hydrogen-sulfide:ferredoxin oxidoreductase (rxn05902), EC 1.8.7.1
   7 H+ + Sulfite + 3 Reducedferredoxin => 3 H2O + H2S + 3 Oxidizedferredoxin  (cytosol)

40. Ferredoxin:NADP+ oxidoreductase (rxn05937), EC 1.18.1.2
   NADP + H+ + Reducedferredoxin <=> NADPH + Oxidizedferredoxin  (cytosol)

41. Hydrogen-sulfide:ferredoxin oxidoreductase (rxn11987), EC 1.8.7.1
   3 H2O + Selenide + 6 Oxidizedferredoxin <=> 6 H+ + Selenite + 6 Reducedferredoxin  (cytosol)

42. 3-(indol-3-yl)pyruvate:ferredoxin oxidoreductase (rxn07193), EC 1.2.7.8
   CO2 + H+ + S-2-(Indol-3-yl)acetyl-CoA + Reducedferredoxin => CoA + Indolepyruvate + Oxidizedferredoxin  (cytosol)

43. Spermidine acetyltransferase (N8) (rxn09265), EC 2.3.1.57
   Acetyl-CoA + Spermidine => CoA + H+ + N8-Acetylspermidine  (cytosol)

44. Spermidine acetyltransferase (spermine) (rxn09949), EC 2.3.1.57
   2 Acetyl-CoA + Spermine => 2 CoA + 2 H+ + N1,N12-Diacetylspermine  (cytosol)

45. acetyl-CoA:phosphinothricin N-acetyltransferase (rxn14279), EC 2.3.1.183
   Acetyl-CoA + Phosphinothricin <=> CoA + N-Acetylphinothricin  (cytosol)

46. PDH2 (rxn10951), EC 1.2.7.1
   CoA + Pyruvate + FMN + H+ => CO2 + Acetyl-CoA + FMNH2  (cytosol)

47. TMDSf (rxn11007), EC 2.1.1.45
   5-10-Methylenetetrahydrofolate + dUMP + FMNH2 <=> FMN + Tetrahydrofolate + dTMP  (cytosol)

48. 5,6,7,8-Tetrahydrofolate:NAD+ oxidoreductase (rxn00685), EC 1.5.1.3
   NAD + Tetrahydrofolate => NADH + 3 H+ + Folate  (cytosol)

49. 5,6,7,8-Tetrahydrofolate:NADP+ oxidoreductase (rxn00687), EC 1.5.1.3
   NADP + Tetrahydrofolate => NADPH + 3 H+ + Folate  (cytosol)

50. glycine-cleavage system (lipoamide) irreversible, mitochondrial (rxn09498), EC 2.1.2.10
   Tetrahydrofolate + S-aminomethyldihydrolipoamide <=> NH3 + 5-10-Methylenetetrahydrofolate + Dihydrolipoamide  (cytosol)

51. 5-Methyltetrahyfrofolate:(acceptor) oxidoreductase (rxn00909), EC 1.5.1.20, 1.7.99.5
   5-10-Methylenetetrahydrofolate + FADH2 <=> FAD + 5-Methyltetrahydrofolate  (cytosol)

52. Dihydrolipoamide:NAD+ oxidoreductase (rxn01241), EC 1.8.1.4
   NAD + Dihydrolipoamide <=> NADH + H+ + Lipoamide  (cytosol)

53. glycine-cleavage complex (lipoamide), mitochondrial (rxn09499), EC 1.4.4.2
   Glycine + H+ + Lipoamide <=> CO2 + S-aminomethyldihydrolipoamide  (cytosol)

54. rxn90004, EC 2.7.1.40
   Pyruvate + dCTP <=> Phosphoenolpyruvate + dCDP  (cytosol)

55. UTP:pyruvate O2-phosphotransferase (rxn00460), EC 2.7.1.40
   UDP + Phosphoenolpyruvate => Pyruvate + UTP  (cytosol)

56. rxn90005, EC 2.7.1.40
   Pyruvate + TTP <=> Phosphoenolpyruvate + dTDP  (cytosol)

57. ITP:pyruvate O2-phosphotransferase (rxn00517), EC 2.7.1.40
   Phosphoenolpyruvate + IDP => Pyruvate + ITP  (cytosol)

58. ITP:D-fructose-6-phosphate 1-phosphotransferase (rxn00557), EC 2.7.1.11
   ITP + D-fructose-6-phosphate => IDP + D-fructose-1,6-bisphosphate  (cytosol)

59. adentylate kinase (ITP) (rxn08067), EC 2.7.4.3
   AMP + ITP <=> ADP + IDP  (cytosol)

60. ITP:Sedoheptulose 7-phosphate 1-phosphotransferase (rxn01348), EC 2.7.1.11
   ITP + Sedoheptulose7-phosphate => IDP + Sedoheptulose 1,7-bisphosphate  (cytosol)

61. UTP:D-fructose-6-phosphate 1-phosphotransferase (rxn00556), EC 2.7.1.11
   UTP + D-fructose-6-phosphate => UDP + D-fructose-1,6-bisphosphate  (cytosol)

62. UTP:Sedoheptulose 7-phosphate 1-phosphotransferase (rxn01347), EC 2.7.1.11
   UTP + Sedoheptulose7-phosphate => UDP + Sedoheptulose 1,7-bisphosphate  (cytosol)

63. UDP-N-acetylglucosamine diphosphorylase (rxn09486), EC 2.7.7.23
   UTP + N-Acetyl-D-glucosamine1-phosphate <=> PPi + UDP-N-acetyl-D-galactosamine  (cytosol)

64. UDP-N-acetyl-D-galactosamine pyrophosphohydrolase (periplasm) (rxn09340), EC 3.6.1.45
   H2O + UDP-N-acetyl-D-galactosamine => UMP + N-Acetyl-D-galactosamine 1-phosphate  (cytosol)

65. N-acetyl-D-galactosamine 1-phosphatase (periplasm) (rxn08035), EC 3.1.3.10
   H2O + N-Acetyl-D-galactosamine 1-phosphate => Phosphate + H+ + N-Acetyl-D-chondrosamine  (cytosol)

66. CTP:Sedoheptulose 7-phosphate 1-phosphotransferase (rxn01346), EC 2.7.1.11
   CTP + Sedoheptulose7-phosphate => CDP + Sedoheptulose 1,7-bisphosphate  (cytosol)

67. CDP-diacylglycerol synthetase (n-C12:0) (rxn08306), EC 2.7.7.41
   CTP + 1,2-didodecanoyl-sn-glycerol 3-phosphate <=> PPi + CDP-1,2-didodecanoylglycerol  (cytosol)

68. Phosphatidylglycerol synthase (n-C12:0) (rxn09108), EC 2.7.8.5
   Glycerol-3-phosphate + CDP-1,2-didodecanoylglycerol <=> CMP + Phosphatidylglycerophosphate didodecanoyl  (cytosol)

69. CDP-diacylglycerol synthetase (n-C14:0) (rxn08307), EC 2.7.7.41
   CTP + 1,2-ditetradecanoyl-sn-glycerol 3-phosphate <=> PPi + CDP-1,2-ditetradecanoylglycerol  (cytosol)

70. Phosphatidylglycerol synthase (n-C14:0) (rxn09109), EC 2.7.8.5
   Glycerol-3-phosphate + CDP-1,2-ditetradecanoylglycerol <=> CMP + Phosphatidylglycerophosphate ditetradecanoyl  (cytosol)

71. CDP-diacylglycerol synthetase (n-C14:1) (rxn08308), EC 2.7.7.41
   CTP + 1,2-ditetradec-7-enoyl-sn-glycerol 3-phosphate <=> PPi + CDP-1,2-ditetradec-7-enoylglycerol  (cytosol)

72. Phosphatidylglycerol synthase (n-C14:1) (rxn09110), EC 2.7.8.5
   Glycerol-3-phosphate + CDP-1,2-ditetradec-7-enoylglycerol <=> CMP + Phosphatidylglycerophosphate ditetradec-7-enoyl  (cytosol)

73. CDP-diacylglycerol synthetase (n-C16:0) (rxn08309), EC 2.7.7.41
   CTP + 1,2-dihexadecanoyl-sn-glycerol 3-phosphate <=> PPi + CDP-1,2-dihexadecanoylglycerol  (cytosol)

74. Phosphatidylglycerol synthase (n-C16:0) (rxn09111), EC 2.7.8.5
   Glycerol-3-phosphate + CDP-1,2-dihexadecanoylglycerol => CMP + Phosphatidylglycerophosphate dihexadecanoyl  (cytosol)

75. CDP-diacylglycerol synthetase (n-C16:1) (rxn08310), EC 2.7.7.41
   CTP + 1,2-dihexadec-9-enoyl-sn-glycerol 3-phosphate <=> PPi + CDP-1,2-dihexadec-9-enoylglycerol  (cytosol)

76. Phosphatidylglycerol synthase (n-C16:1) (rxn09112), EC 2.7.8.5
   Glycerol-3-phosphate + CDP-1,2-dihexadec-9-enoylglycerol <=> CMP + Phosphatidylglycerophosphate dihexadec-9-enoyl  (cytosol)

77. CDP-diacylglycerol synthetase (n-C18:0) (rxn08311), EC 2.7.7.41
   CTP + 1,2-dioctadecanoyl-sn-glycerol 3-phosphate <=> PPi + CDP-1,2-dioctadecanoylglycerol  (cytosol)

78. Phosphatidylglycerol synthase (n-C18:0) (rxn09113), EC 2.7.8.5
   Glycerol-3-phosphate + CDP-1,2-dioctadecanoylglycerol <=> CMP + Phosphatidylglycerophosphate dioctadecanoyl  (cytosol)

79. CDP-diacylglycerol synthetase (n-C18:1) (rxn08312), EC 2.7.7.41
   CTP + 1,2-dioctadec-11-enoyl-sn-glycerol 3-phosphate <=> PPi + CDP-1,2-dioctadec-11-enoylglycerol  (cytosol)

80. Phosphatidylglycerol synthase (n-C18:1) (rxn09114), EC 2.7.8.5
   Glycerol-3-phosphate + CDP-1,2-dioctadec-11-enoylglycerol <=> CMP + Phosphatidylglycerophosphate dioctadec-11-enoyl  (cytosol)

81. ribonucleoside-triphosphate reductase (CTP) (flavodoxin) (rxn09237)
   CTP + flavodoxin (reduced) <=> H2O + dCTP + flavodoxin (oxidized)  (cytosol)

82. flavodoxin reductase (NADPH) (rxn08519), EC 1.18.1.2
   NADPH + H+ + flavodoxin (oxidized) <=> NADP + flavodoxin (reduced)  (cytosol)

83. ribonucleoside-triphosphate reductase (ATP) (flavodoxin) (rxn09235)
   ATP + flavodoxin (reduced) <=> H2O + dATP + flavodoxin (oxidized)  (cytosol)

84. rxn90003, EC 2.7.2.3
   H+ + dATP + 3-Phosphoglycerate <=> dADP + 1,3-Bisphospho-D-glycerate  (cytosol)

85. rxn90002, EC 2.7.2.3
   H+ + 3-Phosphoglycerate + dGTP <=> 1,3-Bisphospho-D-glycerate + dGDP  (cytosol)

86. mevalonate kinase (ctp) (rxn09616), EC 2.7.1.36
   CTP + Mevalonic acid => CDP + 5-phosphomevalonate  (cytosol)

87. phosphopantothenate-cysteine ligase (rxn10003), EC 6.3.2.5
   CTP + L-Cysteine + 4-phosphopantothenate => Phosphate + H+ + CDP + (R)-4'-Phosphopantothenoyl-L-cysteine  (cytosol)

88. isoheptadecanoyl-phosphatidate cytidylyltransferase (rxn10220), EC 2.7.7.41
   CTP + 1,2-diisoheptadecanoyl-sn-glycerol 3-phosphate <=> PPi + CDP-1,2-diisoheptadecanoylglycerol  (cytosol)

89. isoheptadecanoyl-CDPdiacylglycerol:sn-glycerol-3-phosphate 3-phosphatidyltransferase (rxn10259), EC 2.7.8.5
   Glycerol-3-phosphate + CDP-1,2-diisoheptadecanoylglycerol => CMP + Diisoheptadecanoylphosphatidylglycerophosphate  (cytosol)

90. anteisoheptadecanoyl-phosphatidate cytidylyltransferase (rxn10221), EC 2.7.7.41
   CTP + 1,2-dianteisoheptadecanoyl-sn-glycerol 3-phosphate <=> PPi + CDP-1,2-dianteisoheptadecanoylglycerol  (cytosol)

91. anteisoheptadecanoyl-CDPdiacylglycerol:sn-glycerol-3-phosphate 3-phosphatidyltransferase (rxn10260), EC 2.7.8.5
   Glycerol-3-phosphate + CDP-1,2-dianteisoheptadecanoylglycerol => CMP + Dianteisoheptadecanoylphosphatidylglycerophosphate  (cytosol)

92. isotetradecanoyl-phosphatidate cytidylyltransferase (rxn10222), EC 2.7.7.41
   CTP + 1,2-diisotetradecanoyl-sn-glycerol 3-phosphate <=> PPi + CDP-1,2-diisotetradecanoylglycerol  (cytosol)

93. isotetradecanoyl-CDPdiacylglycerol:sn-glycerol-3-phosphate 3-phosphatidyltransferase (rxn10261), EC 2.7.8.5
   Glycerol-3-phosphate + CDP-1,2-diisotetradecanoylglycerol => CMP + Diisotetradecanoylphosphatidylglycerophosphate  (cytosol)

94. isopentadecanoyl-phosphatidate cytidylyltransferase (rxn10223), EC 2.7.7.41
   CTP + 1,2-diisopentadecanoyl-sn-glycerol 3-phosphate <=> PPi + CDP-1,2-diisopentadecanoylglycerol  (cytosol)

95. isopentadecanoyl-CDPdiacylglycerol:sn-glycerol-3-phosphate 3-phosphatidyltransferase (rxn10262), EC 2.7.8.5
   Glycerol-3-phosphate + CDP-1,2-diisopentadecanoylglycerol => CMP + Diisopentadecanoylphosphatidylglycerophosphate  (cytosol)

96. anteisopentadecanoyl-phosphatidate cytidylyltransferase (rxn10224), EC 2.7.7.41
   CTP + 1,2-dianteisopentadecanoyl-sn-glycerol 3-phosphate <=> PPi + CDP-1,2-dianteisopentadecanoylglycerol  (cytosol)

97. anteisopentadecanoyl-CDPdiacylglycerol:sn-glycerol-3-phosphate 3-phosphatidyltransferase (rxn10263), EC 2.7.8.5
   Glycerol-3-phosphate + CDP-1,2-dianteisopentadecanoylglycerol => CMP + Dianteisopentadecanoylphosphatidylglycerophosphate  (cytosol)

98. isohexadecanoyl-phosphatidate cytidylyltransferase (rxn10225), EC 2.7.7.41
   CTP + 1,2-diisohexadecanoyl-sn-glycerol 3-phosphate <=> PPi + CDP-1,2-diisohexadecanoylglycerol  (cytosol)

99. isohexadecanoyl-CDPdiacylglycerol:sn-glycerol-3-phosphate 3-phosphatidyltransferase (rxn10264), EC 2.7.8.5
   Glycerol-3-phosphate + CDP-1,2-diisohexadecanoylglycerol => CMP + Diisohexadecanoylphosphatidylglycerophosphate  (cytosol)

100. D-Glucose-6-phosphate ketol-isomerase (rxn00558), EC 5.3.1.9
   D-glucose-6-phosphate <=> D-fructose-6-phosphate  (cytosol)

101. D-Mannose-6-phosphate ketol-isomerase (rxn00559), EC 5.3.1.8
   D-mannose-6-phosphate <=> D-fructose-6-phosphate  (cytosol)

102. Glycerophosphodiester glycerophosphohydrolase (rxn00622), EC 3.1.4.46
   H2O + Glycerophosphodiester => Alcohol + Glycerol-3-phosphate  (cytosol)

103. G3POA_BS (rxn05269), EC 2.3.1.15
   Glycerol-3-phosphate + 0.1 Palmitoyl-CoA + 0.03 strcoa + 0.03 Myristoyl-CoA + 0.07 fa11coa + 0.17 fa12coa + 0.01 fa1coa + 0.2 fa3coa + 0.34 fa4coa + 0.05 fa6coa <=> CoA + 0.01 1ag3p_BS  (cytosol)

104. glycerol-3-phosphate O-acyltransferase (rxn10410), EC 2.3.1.15
   Glycerol-3-phosphate + 0.1 Palmitoyl-CoA + 0.03 strcoa + 0.03 Myristoyl-CoA + 0.07 Iso-C17:0 CoA + 0.17 Anteiso-C17:0 CoA + 0.01 Iso-C14:0 CoA + 0.2 Iso-C15:0 CoA + 0.34 Anteiso-C15:0 CoA + 0.05 Iso-C16:0 CoA <=> CoA + 0.01 1ag3p_BS  (cytosol)

105. glycerol-3-phosphate acyltransferase (C12:0) (rxn08546), EC 2.3.1.15
   Glycerol-3-phosphate + Dodecanoyl-ACP => ACP + 1-dodecanoyl-sn-glycerol 3-phosphate  (cytosol)

106. 1-tetradec-7-enoyl-sn-glycerol 3-phosphate O-acyltransferase (n-C14:1) (rxn08085), EC 2.3.1.51
   Tetradecenoyl-ACP + 1-tetradec-7-enoyl-sn-glycerol 3-phosphate <=> ACP + 1,2-ditetradec-7-enoyl-sn-glycerol 3-phosphate  (cytosol)

107. 1-octadec-7-enoyl-sn-glycerol 3-phosphate O-acyltransferase (n-C18:1) (rxn08089), EC 2.3.1.51
   Octadecenoyl-ACP + 1-octadec-11-enoyl-sn-glycerol 3-phosphate <=> ACP + 1,2-dioctadec-11-enoyl-sn-glycerol 3-phosphate  (cytosol)

108. glycerol-3-phosphate acyltransferase (C14:1) (rxn08548), EC 2.3.1.15
   Glycerol-3-phosphate + Tetradecenoyl-ACP <=> ACP + 1-tetradec-7-enoyl-sn-glycerol 3-phosphate  (cytosol)

109. glycerol-3-phosphate acyltransferase (C18:1) (rxn08552), EC 2.3.1.15
   Glycerol-3-phosphate + Octadecenoyl-ACP <=> ACP + 1-octadec-11-enoyl-sn-glycerol 3-phosphate  (cytosol)

110. Lysophospholipase L1 (2-acylglycerophosphotidate, n-C18:1) (periplasm) (rxn08802), EC 3.1.1.5
   H2O + 1-octadec-11-enoyl-sn-glycerol 3-phosphate => H+ + Glycerol-3-phosphate + octadecenoate  (cytosol)

111. glycerol-3-phosphate acyltransferase (C14:0) (rxn08547), EC 2.3.1.15
   Glycerol-3-phosphate + Myristoyl-ACP => ACP + 1-tetradecanoyl-sn-glycerol 3-phosphate  (cytosol)

112. 1-tetradecanoyl-sn-glycerol 3-phosphate O-acyltransferase (n-C14:0) (rxn08084), EC 2.3.1.51
   Myristoyl-ACP + 1-tetradecanoyl-sn-glycerol 3-phosphate => ACP + 1,2-ditetradecanoyl-sn-glycerol 3-phosphate  (cytosol)

113. Phosphatidate phosphatase (n-C14:0) (rxn09063), EC 3.1.3.4
   H2O + 1,2-ditetradecanoyl-sn-glycerol 3-phosphate => Phosphate + H+ + 1,2-Diacyl-sn-glycerol ditetradecanoyl  (cytosol)

114. diacylglycerol kinase (n-C14:0) (rxn08295), EC 2.7.1.107
   ATP + 1,2-Diacyl-sn-glycerol ditetradecanoyl => ADP + 1,2-ditetradecanoyl-sn-glycerol 3-phosphate  (cytosol)

115. Lysophospholipase L1 (2-acylglycerophosphotidate, n-C14:0) (periplasm) (rxn08797), EC 3.1.1.5
   H2O + 1-tetradecanoyl-sn-glycerol 3-phosphate => H+ + Glycerol-3-phosphate + Myristic acid  (cytosol)

116. glycerol-3-phosphate acyltransferase (C16:0) (rxn08549), EC 2.3.1.15
   Glycerol-3-phosphate + Palmitoyl-ACP => ACP + 1-hexadecanoyl-sn-glycerol 3-phosphate  (cytosol)

117. 1-hexadecanoyl-sn-glycerol 3-phosphate O-acyltransferase (n-C16:0) (rxn08086), EC 2.3.1.51
   Palmitoyl-ACP + 1-hexadecanoyl-sn-glycerol 3-phosphate => ACP + 1,2-dihexadecanoyl-sn-glycerol 3-phosphate  (cytosol)

118. Phosphatidate phosphatase (n-C16:0) (rxn09065), EC 3.1.3.4
   H2O + 1,2-dihexadecanoyl-sn-glycerol 3-phosphate => Phosphate + H+ + 1,2-Diacyl-sn-glycerol dihexadecanoyl  (cytosol)

119. diacylglycerol kinase (n-C16:0) (rxn08297), EC 2.7.1.107
   ATP + 1,2-Diacyl-sn-glycerol dihexadecanoyl => ADP + 1,2-dihexadecanoyl-sn-glycerol 3-phosphate  (cytosol)

120. Lysophospholipase L1 (2-acylglycerophosphotidate, n-C16:0) (periplasm) (rxn08799), EC 3.1.1.5
   H2O + 1-hexadecanoyl-sn-glycerol 3-phosphate => H+ + Glycerol-3-phosphate + Palmitate  (cytosol)

121. glycerol-3-phosphate acyltransferase (C16:1) (rxn08550), EC 2.3.1.15
   Glycerol-3-phosphate + Hexadecenoyl-ACP => ACP + 1-hexadec-9-enoyl-sn-glycerol 3-phosphate  (cytosol)

122. 1-hexadec-7-enoyl-sn-glycerol 3-phosphate O-acyltransferase (n-C16:1) (rxn08087), EC 2.3.1.51
   Hexadecenoyl-ACP + 1-hexadec-9-enoyl-sn-glycerol 3-phosphate => ACP + 1,2-dihexadec-9-enoyl-sn-glycerol 3-phosphate  (cytosol)

123. Phosphatidate phosphatase (n-C16:1) (rxn09066), EC 3.1.3.4
   H2O + 1,2-dihexadec-9-enoyl-sn-glycerol 3-phosphate => Phosphate + H+ + 1,2-Diacyl-sn-glycerol dihexadec-9-enoyl  (cytosol)

124. diacylglycerol kinase (n-C16:1) (rxn08298), EC 2.7.1.107
   ATP + 1,2-Diacyl-sn-glycerol dihexadec-9-enoyl => ADP + 1,2-dihexadec-9-enoyl-sn-glycerol 3-phosphate  (cytosol)

125. Lysophospholipase L1 (2-acylglycerophosphotidate, n-C16:1) (periplasm) (rxn08800), EC 3.1.1.5
   H2O + 1-hexadec-9-enoyl-sn-glycerol 3-phosphate => H+ + Glycerol-3-phosphate + hexadecenoate  (cytosol)

126. glycerol-3-phosphate acyltransferase (C18:0) (rxn08551), EC 2.3.1.15
   Glycerol-3-phosphate + Octadecanoyl-ACP => ACP + 1-octadecanoyl-sn-glycerol 3-phosphate  (cytosol)

127. 1-octadecanoyl-sn-glycerol 3-phosphate O-acyltransferase (n-C18:0) (rxn08088), EC 2.3.1.51
   Octadecanoyl-ACP + 1-octadecanoyl-sn-glycerol 3-phosphate => ACP + 1,2-dioctadecanoyl-sn-glycerol 3-phosphate  (cytosol)

128. Phosphatidate phosphatase (n-C18:0) (rxn09067), EC 3.1.3.4
   H2O + 1,2-dioctadecanoyl-sn-glycerol 3-phosphate => Phosphate + H+ + 1,2-Diacyl-sn-glycerol dioctadecanoyl  (cytosol)

129. diacylglycerol kinase (n-C18:0) (rxn08299), EC 2.7.1.107
   ATP + 1,2-Diacyl-sn-glycerol dioctadecanoyl => ADP + 1,2-dioctadecanoyl-sn-glycerol 3-phosphate  (cytosol)

130. Lysophospholipase L1 (2-acylglycerophosphotidate, n-C18:0) (periplasm) (rxn08801), EC 3.1.1.5
   H2O + 1-octadecanoyl-sn-glycerol 3-phosphate => H+ + Glycerol-3-phosphate + ocdca  (cytosol)

131. palmitoyl-glycerol-3-phosphate O-acyltransferase (rxn10202), EC 2.3.1.15
   Glycerol-3-phosphate + Palmitoyl-CoA => CoA + 1-hexadecanoyl-sn-glycerol 3-phosphate  (cytosol)

132. palmitoyl-1-acylglycerol-3-phosphate O-acyltransferase (rxn10211), EC 2.3.1.51
   Palmitoyl-CoA + 1-hexadecanoyl-sn-glycerol 3-phosphate => CoA + 1,2-dihexadecanoyl-sn-glycerol 3-phosphate  (cytosol)

133. myristoyl-glycerol-3-phosphate O-acyltransferase (rxn10203), EC 2.3.1.15
   Glycerol-3-phosphate + Myristoyl-CoA => CoA + 1-tetradecanoyl-sn-glycerol 3-phosphate  (cytosol)

134. myristoyl-1-acylglycerol-3-phosphate O-acyltransferase (rxn10212), EC 2.3.1.51
   Myristoyl-CoA + 1-tetradecanoyl-sn-glycerol 3-phosphate => CoA + 1,2-ditetradecanoyl-sn-glycerol 3-phosphate  (cytosol)

135. isoheptadecanoyl-glycerol-3-phosphate O-acyltransferase (rxn10205), EC 2.3.1.15
   Glycerol-3-phosphate + fa11coa => CoA + 1-isoheptadecanoyl-sn-glycerol 3-phosphate  (cytosol)

136. isoheptadecanoyl-1-acylglycerol-3-phosphate O-acyltransferase (rxn10214), EC 2.3.1.51
   fa11coa + 1-isoheptadecanoyl-sn-glycerol 3-phosphate => CoA + 1,2-diisoheptadecanoyl-sn-glycerol 3-phosphate  (cytosol)

137. isoheptadecanoyl-phosphatidic acid phosphatase (rxn10238), EC 3.1.3.4
   H2O + 1,2-diisoheptadecanoyl-sn-glycerol 3-phosphate => Phosphate + H+ + 1,2-Diisoheptadecanoyl-sn-glycerol  (cytosol)

138. isoheptadecanoyl-Diacylglycerol kinase (rxn10253), EC 2.7.1.107
   ATP + 1,2-Diisoheptadecanoyl-sn-glycerol => ADP + 1,2-diisoheptadecanoyl-sn-glycerol 3-phosphate  (cytosol)

139. anteisoheptadecanoyl-glycerol-3-phosphate O-acyltransferase (rxn10206), EC 2.3.1.15
   Glycerol-3-phosphate + fa12coa => CoA + 1-anteisoheptadecanoyl-sn-glycerol 3-phosphate  (cytosol)

140. anteisoheptadecanoyl-1-acylglycerol-3-phosphate O-acyltransferase (rxn10215), EC 2.3.1.51
   fa12coa + 1-anteisoheptadecanoyl-sn-glycerol 3-phosphate => CoA + 1,2-dianteisoheptadecanoyl-sn-glycerol 3-phosphate  (cytosol)

141. anteisoheptadecanoyl-phosphatidic acid phosphatase (rxn10239), EC 3.1.3.4
   H2O + 1,2-dianteisoheptadecanoyl-sn-glycerol 3-phosphate => Phosphate + H+ + 1,2-Dianteisoheptadecanoyl-sn-glycerol  (cytosol)

142. anteisoheptadecanoyl-Diacylglycerol kinase (rxn10254), EC 2.7.1.107
   ATP + 1,2-Dianteisoheptadecanoyl-sn-glycerol => ADP + 1,2-dianteisoheptadecanoyl-sn-glycerol 3-phosphate  (cytosol)

143. isotetradecanoyl-glycerol-3-phosphate O-acyltransferase (rxn10207), EC 2.3.1.15
   Glycerol-3-phosphate + fa1coa => CoA + 1-isotetradecanoyl-sn-glycerol 3-phosphate  (cytosol)

144. isotetradecanoyl-1-acylglycerol-3-phosphate O-acyltransferase (rxn10216), EC 2.3.1.51
   fa1coa + 1-isotetradecanoyl-sn-glycerol 3-phosphate => CoA + 1,2-diisotetradecanoyl-sn-glycerol 3-phosphate  (cytosol)

145. isotetradecanoyl-phosphatidic acid phosphatase (rxn10240), EC 3.1.3.4
   H2O + 1,2-diisotetradecanoyl-sn-glycerol 3-phosphate => Phosphate + H+ + 1,2-Diisotetradecanoyl-sn-glycerol  (cytosol)

146. isotetradecanoyl-Diacylglycerol kinase (rxn10255), EC 2.7.1.107
   ATP + 1,2-Diisotetradecanoyl-sn-glycerol => ADP + 1,2-diisotetradecanoyl-sn-glycerol 3-phosphate  (cytosol)

147. isopentadecanoyl-glycerol-3-phosphate O-acyltransferase (rxn10208), EC 2.3.1.15
   Glycerol-3-phosphate + fa3coa => CoA + 1-isopentadecanoyl-sn-glycerol 3-phosphate  (cytosol)

148. isopentadecanoyl-1-acylglycerol-3-phosphate O-acyltransferase (rxn10217), EC 2.3.1.51
   fa3coa + 1-isopentadecanoyl-sn-glycerol 3-phosphate => CoA + 1,2-diisopentadecanoyl-sn-glycerol 3-phosphate  (cytosol)

149. isopentadecanoyl-phosphatidic acid phosphatase (rxn10241), EC 3.1.3.4
   H2O + 1,2-diisopentadecanoyl-sn-glycerol 3-phosphate => Phosphate + H+ + 1,2-Diisopentadecanoyl-sn-glycerol  (cytosol)

150. isopentadecanoyl-Diacylglycerol kinase (rxn10256), EC 2.7.1.107
   ATP + 1,2-Diisopentadecanoyl-sn-glycerol => ADP + 1,2-diisopentadecanoyl-sn-glycerol 3-phosphate  (cytosol)

151. anteisopentadecanoyl-glycerol-3-phosphate O-acyltransferase (rxn10209), EC 2.3.1.15
   Glycerol-3-phosphate + fa4coa => CoA + 1-anteisopentadecanoyl-sn-glycerol 3-phosphate  (cytosol)

152. anteisopentadecanoyl-1-acylglycerol-3-phosphate O-acyltransferase (rxn10218), EC 2.3.1.51
   fa4coa + 1-anteisopentadecanoyl-sn-glycerol 3-phosphate => CoA + 1,2-dianteisopentadecanoyl-sn-glycerol 3-phosphate  (cytosol)

153. anteisopentadecanoyl-phosphatidic acid phosphatase (rxn10242), EC 3.1.3.4
   H2O + 1,2-dianteisopentadecanoyl-sn-glycerol 3-phosphate => Phosphate + H+ + 1,2-Dianteisopentadecanoyl-sn-glycerol  (cytosol)

154. anteisopentadecanoyl-Diacylglycerol kinase (rxn10257), EC 2.7.1.107
   ATP + 1,2-Dianteisopentadecanoyl-sn-glycerol => ADP + 1,2-dianteisopentadecanoyl-sn-glycerol 3-phosphate  (cytosol)

155. isohexadecanoyl-glycerol-3-phosphate O-acyltransferase (rxn10210), EC 2.3.1.15
   Glycerol-3-phosphate + fa6coa => CoA + 1-isohexadecanoyl-sn-glycerol 3-phosphate  (cytosol)

156. isohexadecanoyl-1-acylglycerol-3-phosphate O-acyltransferase (rxn10219), EC 2.3.1.51
   fa6coa + 1-isohexadecanoyl-sn-glycerol 3-phosphate => CoA + 1,2-diisohexadecanoyl-sn-glycerol 3-phosphate  (cytosol)

157. isohexadecanoyl-phosphatidic acid phosphatase (rxn10243), EC 3.1.3.4
   H2O + 1,2-diisohexadecanoyl-sn-glycerol 3-phosphate => Phosphate + H+ + 1,2-Diisohexadecanoyl-sn-glycerol  (cytosol)

158. isohexadecanoyl-Diacylglycerol kinase (rxn10258), EC 2.7.1.107
   ATP + 1,2-Diisohexadecanoyl-sn-glycerol => ADP + 1,2-diisohexadecanoyl-sn-glycerol 3-phosphate  (cytosol)

159. fatty-acid-CoA ligase (octadecanoate transport via vectoral Co-A coupling) (rxn08454), EC 6.2.1.3
   ATP + CoA + H+ + ocdca => PPi + AMP + strcoa  (cytosol)

160. stearoyl-1-acylglycerol-3-phosphate O-acyltransferase (rxn10213), EC 2.3.1.51
   strcoa + 1-octadecanoyl-sn-glycerol 3-phosphate => CoA + 1,2-dioctadecanoyl-sn-glycerol 3-phosphate  (cytosol)

161. fatty-acid-CoA ligase (hexadecenoate transport via vectoral Co-A coupling) (rxn08453), EC 6.2.1.3
   ATP + CoA + H+ + hexadecenoate => PPi + AMP + Hexadecenoyl-CoA  (cytosol)

162. fatty-acid-CoA ligase (octadecenoate transport via vectoral Co-A coupling) (rxn08455), EC 6.2.1.3
   ATP + CoA + H+ + octadecenoate => PPi + AMP + Octadecenoyl-CoA  (cytosol)

163. Lysophospholipase L1 (2-acylglycerophosphotidate, n-C14:1) (periplasm) (rxn08798), EC 3.1.1.5
   H2O + 1-tetradec-7-enoyl-sn-glycerol 3-phosphate => H+ + Glycerol-3-phosphate + tetradecenoate  (cytosol)

164. fatty-acid-CoA ligase (tetradecenoate transport via vectoral Co-A coupling) (rxn08451), EC 6.2.1.3
   ATP + CoA + H+ + tetradecenoate => PPi + AMP + Tetradecenoyl-CoA  (cytosol)

165. Phosphatidate phosphatase (n-C18:1) (rxn09068), EC 3.1.3.4
   H2O + 1,2-dioctadec-11-enoyl-sn-glycerol 3-phosphate => Phosphate + H+ + 1,2-Diacyl-sn-glycerol dioctadec-11-enoyl  (cytosol)

166. diacylglycerol kinase (n-C18:1) (rxn08300), EC 2.7.1.107
   ATP + 1,2-Diacyl-sn-glycerol dioctadec-11-enoyl => ADP + 1,2-dioctadec-11-enoyl-sn-glycerol 3-phosphate  (cytosol)

167. Phosphatidate phosphatase (n-C14:1) (rxn09064), EC 3.1.3.4
   H2O + 1,2-ditetradec-7-enoyl-sn-glycerol 3-phosphate => Phosphate + H+ + 1,2-Diacyl-sn-glycerol ditetradec-7-enoyl  (cytosol)

168. diacylglycerol kinase (n-C14:1) (rxn08296), EC 2.7.1.107
   ATP + 1,2-Diacyl-sn-glycerol ditetradec-7-enoyl => ADP + 1,2-ditetradec-7-enoyl-sn-glycerol 3-phosphate  (cytosol)

169. 1-tetradecanoyl-sn-glycerol 3-phosphate O-acyltransferase (n-C12:0) (rxn08083), EC 2.3.1.51
   Dodecanoyl-ACP + 1-dodecanoyl-sn-glycerol 3-phosphate => ACP + 1,2-didodecanoyl-sn-glycerol 3-phosphate  (cytosol)

170. Phosphatidate phosphatase (n-C12:0) (rxn09062), EC 3.1.3.4
   H2O + 1,2-didodecanoyl-sn-glycerol 3-phosphate => Phosphate + H+ + 1,2-Diacyl-sn-glycerol didodecanoyl  (cytosol)

171. diacylglycerol kinase (n-C12:0) (rxn08294), EC 2.7.1.107
   ATP + 1,2-Diacyl-sn-glycerol didodecanoyl => ADP + 1,2-didodecanoyl-sn-glycerol 3-phosphate  (cytosol)

172. Lysophospholipase L1 (2-acylglycerophosphotidate, n-C12:0) (periplasm) (rxn08796), EC 3.1.1.5
   H2O + 1-dodecanoyl-sn-glycerol 3-phosphate => H+ + Glycerol-3-phosphate + ddca  (cytosol)

173. fatty-acid-CoA ligase (dodecanoate transport via vectoral Co-A coupling) (rxn08449), EC 6.2.1.3
   ATP + CoA + H+ + ddca => PPi + AMP + Lauroyl-CoA  (cytosol)

174. sn-Glycero-3-phospho-1-inositol glycerophosphohydrolase (rxn00889), EC 3.1.4.44, 3.1.4.46
   H2O + sn-glycero-3-Phospho-1-inositol => Glycerol-3-phosphate + L-Inositol  (cytosol)

175. S-(5-deoxy-D-ribos-5-yl)-L-homocysteine homocysteine-lyase (rxn00955), EC 4.4.1.21
   H2O + S-Ribosylhomocysteine => D-Ribose + Homocysteine  (cytosol)

176. N-D-ribosylpurine ribohydrolase (rxn01683), EC 3.2.2.1
   H2O + Nebularine <=> D-Ribose + Purine  (cytosol)

177. Purine nucleoside:orthophosphate ribosyltransferase (rxn01684), EC 2.4.2.1
   Phosphate + H+ + Nebularine <=> Purine + Ribose 1-phosphate  (cytosol)

178. citrate hydro-lyase (rxn00973), EC 4.2.1.3
   Citrate <=> Isocitrate  (cytosol)

179. Lactose 6-phosphate galactohydrolase (rxn01228), EC 3.2.1.23
   H2O + Lactose-6-phosphate => Phosphate + H+ + LACT  (cytosol)

180. Lactose galactohydrolase (rxn00816), EC 3.2.1.108, 3.2.1.23
   H2O + LACT => D-Glucose + Galactose  (cytosol)

181. Amylomaltase (maltohexaose) (rxn08129), EC 2.4.1.25
   Maltose + Maltohexaose <=> D-Glucose + Maltoheptaose  (cytosol)

182. Glucokinase (rxn09502), EC 2.7.1.2
   ATP + D-Glucose => ADP + beta-D-Glucose 6-phosphate  (cytosol)

183. beta-glucosidase (methyl-alpha-D-glucoside) (rxn09978), EC 3.2.1.21
   H2O + alpha-Methyl-D-glucoside <=> D-Glucose + Methanol  (cytosol)

184. beta-glucosidase (rxn09979), EC 3.2.1.21
   H2O + beta-Methylglucoside <=> D-Glucose + Methanol  (cytosol)

185. Protein-L-glutamate-O4-methyl-ester acylhydrolase (rxn06196), EC 3.1.1.61
   H2O + Protein glutamate methyl ester <=> H+ + Methanol + Protein glutamate  (cytosol)

186. S-Adenosyl-L-methionine:protein-L-glutamate O-methyltransferase (rxn06195), EC 2.1.1.80
   S-Adenosyl-L-methionine + Protein glutamate => S-Adenosyl-homocysteine + Protein glutamate methyl ester  (cytosol)

187. butanoate:NAD+ delta2-oxidoreductase (rxn01237), EC 1.3.1.31
   NADH + H+ + 2-Butenoate => NAD + Butyrate  (cytosol)

188. succinyl-CoA:3-hydroxy-3-methylglutarate CoA-transferase (rxn01503), EC 2.8.3.13
   Succinyl-CoA + Meglutol <=> Succinate + HMG-CoA  (cytosol)

189. O-Succinyl-L-homoserine succinate-lyase (adding cysteine) (rxn01816), EC 2.5.1.48, 4.2.99.9
   Succinate + Cystathionine <=> L-Cysteine + O-Succinyl-L-homoserine  (cytosol)

190. thiazole phosphate synthesis (xylulose 5-phosphate), yeast-specific (rxn09631)
   Glycine + H+ + L-Cysteine + D-Xylulose5-phosphate + O-Acetyl-L-homoserine => 3 H2O + CO2 + NH3 + Pyruvate + Acetate + GABA + 4-Methyl-5--2-phosphoethyl-thiazole  (cytosol)

191. 2-Acyl-sn-glycero-3-phosphocholine acylhydrolase (rxn01982), EC 3.1.1.5
   H2O + 3-Lysolecithin => Carboxylic acid + H+ + Glycerophosphocholine  (cytosol)

192. (R)-10-Hydroxystearate 10-hydro-lyase (rxn02023), EC 4.2.1.53
   H2O + Oleate => (R)-10-Hydroxystearate  (cytosol)

193. D-O-Phosphoserine phosphohydrolase (rxn02046), EC 3.1.3.3
   H2O + D-O-Phosphoserine => Phosphate + H+ + D-Serine  (cytosol)

194. dTDPglucose 4-epimerase (rxn02138), EC 5.1.3.2
   dTDPglucose <=> dTDP-galactose  (cytosol)

195. 3'-Ribonucleotide phosphohydrolase (rxn02195), EC 3.1.3.6
   H2O + 3'-Ribonucleotide => Phosphate + H+ + Ribonucleoside  (cytosol)

196. 1-Palmitoylglycerol-3-phosphate:NADP+ oxidoreductase (rxn02410), EC 1.1.1.101
   NADPH + H+ + Palmitoylglycerone phosphate => NADP + 1-Palmitoylglycerol 3-phosphate  (cytosol)